Organism: Zymoseptoria brevis. Proteins placed by automatic annotation (unreviewed entries).

Other members. Genes: TI39_contig307g00086 (A0A0F4GUJ5)

Pathway: IMP biosynthesis via salvage pathway (purine metabolism) in Zymoseptoria brevis.
